# Cellular respiration > tricarboxylic acid cycle > succinate dehydrogenase complex > components > component SDH8

Organism: Glycine max
Source: MapMan bin assignment (PLAZA 5.0)

Genes assigned to this bin (2):
- Glyma.07G057502
- Glyma.16G026500

Identifier: 2.3.6.1.8
Parent bin: Cellular respiration > tricarboxylic acid cycle > succinate dehydrogenase complex > components
